TCA cycle, glyoxylate bypass in Pectobacterium parmentieri SCC3193

Genome GCF_000260925.1 (Gammaproteobacteria); 2 of 2 orthologous groups present.

- AceA, Isocitrate lyase (COG2224; EC 4.1.3.1): W5S_RS19950 (WP_014701601.1, 435 aa)
- AceB, Malate synthase (COG2225; EC 2.3.3.9): W5S_RS19955 (WP_015731325.1, 532 aa)
